Organism: Solanum lycopersicum
Source: MapMan bin assignment (PLAZA 5.0)

Hydrolase (1):
Solyc10g086170.1

MapMan bin: Phytohormone action > auxin > biosynthesis > indole-3-acetamide (IAM) pathway
Identifier: 11.2.1.2
Parent bin: Phytohormone action > auxin > biosynthesis
Child terms with annotated genes: Phytohormone action > auxin > biosynthesis > indole-3-acetamide (IAM) pathway > indole-3-acetamide hydrolase (1)
